Organism: Qipengyuania vulgaris. Proteins placed by automatic annotation (unreviewed entries).

Other members. Genes: efp (GRI69_00955, A0A844XLD9)

Pathway: polypeptide chain elongation (protein biosynthesis) in Qipengyuania vulgaris.
